# Propanoate metabolism - Tympanuchus pallidicinctus (lesser prairie-chicken)
KEGG pathway tpai00640
Organism: Tympanuchus pallidicinctus (lesser prairie-chicken) (Eukaryotes > Animals > Birds > Galliformes)
Derived from the reference map by orthology, which does not show that the pathway is active here.
Class: Metabolism > Carbohydrate metabolism

Propanoyl-CoA metabolism, propanoyl-CoA => succinyl-CoA (module M00741, complete in this genome):
Step 1: Propanoyl-CoA => (S)-Methylmalonyl-CoA. ATP + Propanoyl-CoA + HCO3- <=> ADP + Orthophosphate + (S)-Methylmalonyl-CoA (R01859, EC 6.4.1.3). Catalysed by propionyl-CoA carboxylase alpha subunit: PCCA (128092229); propionyl-CoA carboxylase beta subunit: PCCB (128082774).
Step 2: (S)-Methylmalonyl-CoA <=> (R)-Methylmalonyl-CoA. (R)-Methylmalonyl-CoA <=> (S)-Methylmalonyl-CoA (R02765, EC 5.1.99.1). Catalysed by methylmalonyl-CoA/ethylmalonyl-CoA epimerase: MCEE (128075529).
Step 3: (R)-Methylmalonyl-CoA <=> Succinyl-CoA (R00833, EC 5.4.99.2). Catalysed by methylmalonyl-CoA mutase: MMUT (128084867).

Malonate semialdehyde pathway, propanoyl-CoA => acetyl-CoA (module M00013, partly present):
Step 1: Propanoyl-CoA <=> Propenoyl-CoA. Electron-transferring flavoprotein + Propanoyl-CoA <=> Reduced electron-transferring flavoprotein + Propenoyl-CoA (R04432, EC 1.3.8.1). Catalysed by butyryl-CoA dehydrogenase: ACADS (128084144). Alternatively: Propanoyl-CoA + Oxygen <=> Propenoyl-CoA + Hydrogen peroxide (R12356, EC 1.3.3.6). Catalysed by acyl-CoA oxidase: ACOX3 (128080470), ACOX1 (128083209).
Step 2: Propenoyl-CoA <=> 3-Hydroxypropionyl-CoA. 3-Hydroxypropionyl-CoA <=> Propenoyl-CoA + H2O (R03045, EC 4.2.1.17). Catalysed by enoyl-CoA hydratase: ECHS1 (128077492); enoyl-CoA hydratase / 3-hydroxyacyl-CoA dehydrogenase / 3,2-trans-enoyl-CoA isomerase: EHHADH (128082767); enoyl-CoA hydratase / long-chain 3-hydroxyacyl-CoA dehydrogenase: HADHA (128084877).
Step 3: 3-Hydroxypropionyl-CoA => 3-Hydroxypropanoate. 3-Hydroxypropanoate + CoA <=> 3-Hydroxypropionyl-CoA + H2O (R03158, EC 3.1.2.4). Catalysed by 3-hydroxyisobutyryl-CoA hydrolase: HIBCH (128077199).
Step 4: 3-Hydroxypropanoate <=> 3-Oxopropanoate. Reaction R01608. No gene is listed for this step.
Step 5: 3-Oxopropanoate => Acetyl-CoA. 3-Oxopropanoate + CoA + NAD+ <=> Acetyl-CoA + CO2 + NADH + H+ (R00705, EC 1.2.1.18, 1.2.1.27). Catalysed by malonate-semialdehyde dehydrogenase (acetylating) / methylmalonate-semialdehyde dehydrogenase: ALDH6A1 (128086265). Alternatively: 3-Oxopropanoate + CoA + NADP+ <=> Acetyl-CoA + CO2 + NADPH + H+ (R00706, EC 1.2.1.18). Catalysed by malonate-semialdehyde dehydrogenase (acetylating) / methylmalonate-semialdehyde dehydrogenase: ALDH6A1.

Further reactions:
* Propanoyl-CoA <=> Propionyladenylate. Propionyladenylate + CoA <=> AMP + Propanoyl-CoA (R00926, EC 6.2.1.1, 6.2.1.17). Catalysed by acetyl-CoA synthetase: ACSS1 (128077235), ACSS2 (128081127), 128087142; propionyl-CoA synthetase: ACSS3 (128073846).
* Propionyladenylate <=> Propanoate. ATP + Propanoate <=> Diphosphate + Propionyladenylate (R01354, EC 6.2.1.1, 6.2.1.17). Catalysed by acetyl-CoA synthetase: ACSS1, ACSS2, 128087142; propionyl-CoA synthetase: ACSS3.
* Thiamin diphosphate + 2-Oxobutanoate => 2-(alpha-Hydroxypropyl)thiamine diphosphate. 2-Oxobutanoate + Thiamin diphosphate <=> 2-(alpha-Hydroxypropyl)thiamine diphosphate + CO2 (R10996, EC 1.2.4.4). Catalysed by 2-oxoisovalerate dehydrogenase E1 component subunit beta: BCKDHB (128087202).
* 2-(alpha-Hydroxypropyl)thiamine diphosphate + Enzyme N6-(lipoyl)lysine <=> Enzyme N6-(S-propyldihydrolipoyl)lysine + Thiamin diphosphate (R10997, EC 1.2.4.4). Catalysed by 2-oxoisovalerate dehydrogenase E1 component subunit beta: BCKDHB.
* Enzyme N6-(S-propyldihydrolipoyl)lysine => Enzyme N6-(dihydrolipoyl)lysine + Propanoyl-CoA. Propanoyl-CoA + Enzyme N6-(dihydrolipoyl)lysine <=> CoA + Enzyme N6-(S-propyldihydrolipoyl)lysine (R10998, EC 2.3.1.168). Catalysed by 2-oxoisovalerate dehydrogenase E2 component (dihydrolipoyl transacylase): DBT (128072110).
* Enzyme N6-(dihydrolipoyl)lysine => Enzyme N6-(lipoyl)lysine. Enzyme N6-(dihydrolipoyl)lysine + NAD+ <=> Enzyme N6-(lipoyl)lysine + NADH + H+ (R07618, EC 1.8.1.4). Catalysed by dihydrolipoyl dehydrogenase: DLD (128079680).
* beta-Alanine <=> 3-Oxopropanoate. beta-Alanine + 2-Oxoglutarate <=> 3-Oxopropanoate + L-Glutamate (R00908, EC 2.6.1.19). Catalysed by 4-aminobutyrate aminotransferase / (S)-3-amino-2-methylpropionate transaminase: ABAT (128079197).
* Acetyl-CoA => Malonyl-CoA. ATP + Acetyl-CoA + HCO3- <=> ADP + Orthophosphate + Malonyl-CoA (R00742, EC 6.4.1.2). Catalysed by acetyl-CoA carboxylase / biotin carboxylase 2: ACACB (128084701); acetyl-CoA carboxylase / biotin carboxylase 1: ACACA (128083538).
* Malonyl-CoA => Acetyl-CoA. Malonyl-CoA <=> Acetyl-CoA + CO2 (R00233, EC 4.1.1.9). Catalysed by malonyl-CoA decarboxylase: MLYCD (128082056).
* (S)-Methylmalonyl-CoA => Propanoyl-CoA. (S)-Methylmalonyl-CoA <=> Propanoyl-CoA + CO2 (R00923, EC 4.1.1.-). Catalysed by ethylmalonyl-CoA/methylmalonyl-CoA decarboxylase: ECHDC1 (128078053).
* (S)-Methylmalonate semialdehyde => Propanoyl-CoA. (S)-Methylmalonate semialdehyde + CoA + NAD+ <=> Propanoyl-CoA + CO2 + NADH + H+ (R00935, EC 1.2.1.27). Catalysed by malonate-semialdehyde dehydrogenase (acetylating) / methylmalonate-semialdehyde dehydrogenase: ALDH6A1.
* Succinate <=> Succinyl-CoA. GTP + Succinate + CoA <=> GDP + Orthophosphate + Succinyl-CoA (R00432, EC 6.2.1.4). Catalysed by succinyl-CoA synthetase alpha subunit: SUCLG1 (128080658); succinyl-CoA synthetase beta subunit: SUCLA2 (128071648), SUCLG2 (128078726).
* 2-Hydroxybutanoic acid <=> 2-Oxobutanoate. 2-Hydroxybutanoic acid + NAD+ <=> 2-Oxobutanoate + NADH + H+ (R01000, EC 1.1.1.27). Catalysed by L-lactate dehydrogenase: LDHB (128084502), 128087014.

Modules complete in this genome:
* Propanoyl-CoA metabolism, propanoyl-CoA => succinyl-CoA (M00741)
